Organism: Allofrancisella guangzhouensis 08HL01032, genome GCF_000815225.1 (Gammaproteobacteria); 7 of 11 orthologous groups of one pathway present.

- Cdd, Cytidine deaminase (COG0295; EC 3.5.4.5): SD28_RS06240 (WP_039125144.1, 130 aa)
- Upp, Uracil phosphoribosyltransferase (COG0035; EC 2.4.2.9): SD28_RS05955 (WP_039125045.1, 209 aa)
- Udk, Uridine kinase (COG0572; EC 2.7.1.48): SD28_RS03475 (WP_039124133.1, 212 aa)
- NrdB, Ribonucleotide reductase beta subunit (COG0208; EC 1.17.4.1): SD28_RS05065 (WP_039124745.1, 409 aa)
- NrdA, Ribonucleotide reductase alpha subunit (COG0209; EC 1.17.4.1): SD28_RS05075 (WP_039124747.1, 590 aa)
- Tdk, Thymidine kinase (COG1435; EC 2.7.1.21): SD28_RS05580 (WP_039124937.1, 197 aa)
- Udp, Uridine phosphorylase (COG2820; EC 2.4.2.3): SD28_RS06235 (WP_039125142.1, 266 aa)
Not found in this genome: SsnA (COG0402), PyrR (COG2065), DeoA (COG0213), URH1 (COG1957)

Pathway or system: Pyrimidine salvage.
